Pathway: Hepatocellular carcinoma - Propithecus coquereli (Coquerel's sifaka)
KEGG pathway pcoq05225
Organism: Propithecus coquereli (Coquerel's sifaka) (Eukaryotes > Animals > Mammals > Primates)
Derived from the reference map by orthology, which does not show that the pathway is active here.
Class: Human Diseases > Cancer: specific types

Hepatocellular carcinoma (HCC) is a major type of primary liver cancer and one of the rare human neoplasms etiologically linked to viral factors. It has been shown that, after HBV/HCV infection and alcohol or aflatoxin B1 exposure, genetic and epigenetic changes occur. The recurrent mutated genes were found to be highly enriched in multiple key driver signaling processes, including telomere maintenance, TP53, cell cycle regulation, the Wnt/beta-catenin pathway (CTNNB1 and AXIN1), the phosphatidylinositol-3 kinase (PI3K)/AKT/mammalian target of rapamycin (mTOR) pathway. Recent studies using whole-exome sequencing have revealed recurrent mutations in new driver genes involved in the chromatin remodelling (ARID1A and ARID2) and the oxidative stress (NFE2L2) pathways.

[Interactions and regulation (reference wiring, genes placed by orthology)]
- Key: -> activation, -| inhibition, => induced expression, =| repressed expression, --- binding, -+- dissociation, ..> indirect effect, -/- lost interaction, ... state change.
- TGFA -> EGFR
- EGFR -> SHC1 group (SHC1, SHC2, SHC3, SHC4); PIK3CA group (PIK3CA, PIK3CD, PIK3CB, PIK3R3, PIK3R2, PIK3R1)
- EGFR -> PLCG1/PLCG2 (indirect effect)
- SHC1 group -> GRB2
- GRB2 -> SOS1/SOS2
- SOS1/SOS2 -> HRAS/KRAS/NRAS
- HRAS/KRAS/NRAS -> ARAF/BRAF/RAF1
- ARAF/BRAF/RAF1 -> MAP2K1/MAP2K2 (phosphorylation)
- MAP2K1/MAP2K2 -> MAPK1/MAPK3 (phosphorylation)
- PLCG1/PLCG2 -> D-myo-Inositol 1,4,5-trisphosphate; Diacylglycerol
- Diacylglycerol -> PRKCA/PRKCB/PRKCG
- PRKCA/PRKCB/PRKCG -> ELK1
- PIK3CA group -> Phosphatidylinositol-3,4,5-trisphosphate
- Phosphatidylinositol-3,4,5-trisphosphate -> AKT3/AKT1/AKT2
- AKT3/AKT1/AKT2 -> MTOR (indirect effect)
- AKT3/AKT1/AKT2 -| BAD
- BAD -| BCL2L1/105814728 [BCL2L1]
- MTOR -> RPS6KB1/RPS6KB2
- Calcium cation -> PRKCA/PRKCB/PRKCG
- RB1 -/- E2F1/E2F2/E2F3
- IGF2 -> IGF1R
- IGF1R -> SHC1 group; PIK3CA group
- TERT -> DNA
- PTEN -/- Phosphatidylinositol-3,4,5-trisphosphate
- TP53 -/- CDKN1A; GADD45B/GADD45G/GADD45A; BAX; BAK1; DDB2; POLK
- CDKN2A -/- the complex of CDK4/CDK6 + CCND1
- the complex of CDK4/CDK6 + CCND1 phosphorylates RB1
- RB1 -+- E2F1/E2F2/E2F3
- TGFB1/TGFB2/TGFB3 -> the complex of TGFBR1 + TGFBR2
- the complex of TGFBR1 + TGFBR2 -/- SMAD2/SMAD3
- SMAD2/SMAD3 --- SMAD4
- WNT1 group (WNT1, WNT2B, WNT2, WNT3A, WNT3, WNT4, WNT5A, WNT5B, WNT6, WNT7A, WNT8A, WNT8B, WNT9A, WNT9B, WNT10A, WNT10B, WNT11, WNT16, 105822738 [WNT7]) -> the complex of LRP6/LRP5 + FZD7 group (FZD7, FZD1, FZD2, FZD3, FZD4, FZD8, FZD5, FZD6, FZD9, FZD10)
- FZD7 group -> DVL3/DVL2/DVL1
- DVL3/DVL2/DVL1 --- FRAT1/FRAT2
- DVL3/DVL2/DVL1 -| GSK3B
- Superoxide -| KEAP1
- KEAP1 -| NFE2L2
- Acrolein -| KEAP1
- Hydroperoxyl radical -| KEAP1
- 4-Hydroxynonenal -| KEAP1
- the complex of AXIN1/AXIN2 + APC2/APC + GSK3B -| the complex of CSNK1A1L/CSNK1A1 + CTNNB1 (phosphorylation)
- Hydrogen peroxide -| KEAP1
- Nitric oxide -| KEAP1
- CTNNB1 -> TCF7 group (TCF7, TCF7L1, TCF7L2, LEF1)
- TCF7 group => MYC; CCND1
- Hydroxyl radical -| KEAP1
- NFE2L2 => HMOX1; NQO1; MGST3 group (MGST3, GSTA4, MGST2, MGST1, GSTM3, 105813714 [GST], 105813797 [GST], 105813798 [GST], 105813799 [GST], 105813810 [GST], 105821000 [GST], 105821001 [GST], 105821004 [GST], 105824282 [GST], 105825527 [GST], 105827253 [GST], 105826847 [GSTP], 105827398 [GSTP]); TXNRD1/TXNRD2/105822098 [TXNRD]
- HGF -> MET
- MET -> GRB2; GAB1
- GAB1 -> PIK3CA group
- AKT3/AKT1/AKT2 -| BAD (phosphorylation)
- the complex of ARID1A/ARID1B + ACTB/ACTG1 + PHF10/DPF3/DPF1 + ACTL6A/ACTL6B + SMARCD1/SMARCD2/SMARCD3 + SMARCE1 --- the complex of SMARCB1 + SMARCC1/SMARCC2 + SMARCA4/SMARCA2
- the complex of SMARCB1 + SMARCC1/SMARCC2 + SMARCA4/SMARCA2 --- the complex of ARID2 + PBRM1 + SMARCE1 + BRD7 + ACTB/ACTG1 + ACTL6A/ACTL6B + SMARCD1/SMARCD2/SMARCD3 + PHF10/DPF3/DPF1

[Genes]
- WNT2B (105810592): protein Wnt-2b isoform X1 [K00182]
- WNT2 (105817130): protein Wnt-2 [K00182]
- WNT3A (105808139): protein Wnt-3a [K00312]
- WNT3 (105819079): proto-oncogene Wnt-3 [K00312]
- NQO1 (105823341): NAD(P)H dehydrogenase [quinone] 1 [K00355; EC 1.6.5.2]
- WNT4 (105815675): protein Wnt-4 [K00408]
- WNT5A (105810548): protein Wnt-5a isoform X1 [K00444]
- WNT5B (105812910): protein Wnt-5b [K00444]
- WNT6 (105808766): protein Wnt-6 [K00445]
- HMOX1 (105810686): heme oxygenase 1 [K00510; EC 1.14.14.18]
- 105822738: wingless-type MMTV integration site family, member 7 [K00572]
- WNT7A (105826841): protein Wnt-7a [K00572]
- WNT8A (105812010): protein Wnt-8a isoform X1 [K00714]
- WNT8B (105824291): protein Wnt-8b [K00714]
- MGST3 (105806467): microsomal glutathione S-transferase 3 [K00799; EC 2.5.1.18]
- 105813714: glutathione S-transferase Mu 4-like [K00799; EC 2.5.1.18]
- 105813797: glutathione S-transferase A1-like [K00799; EC 2.5.1.18]
- 105813798: glutathione S-transferase A1 [K00799; EC 2.5.1.18]
- 105813799: glutathione S-transferase A1-like [K00799; EC 2.5.1.18]
- GSTA4 (105813809): glutathione S-transferase A4 [K00799; EC 2.5.1.18]
- 105813810: glutathione S-transferase A4-like [K00799; EC 2.5.1.18]
- MGST2 (105818796): microsomal glutathione S-transferase 2 isoform X1 [K00799; EC 2.5.1.18]
- 105821000: glutathione S-transferase theta-4 [K00799; EC 2.5.1.18]
- 105821001: glutathione S-transferase theta-1-like isoform X1 [K00799; EC 2.5.1.18]
- 105821004: glutathione S-transferase theta-1 isoform X1 [K00799; EC 2.5.1.18]
- 105824282: glutathione S-transferase omega-2-like isoform X1 [K00799; EC 2.5.1.18]
- MGST1 (105825108): microsomal glutathione S-transferase 1 [K00799; EC 2.5.1.18]
- 105825527: glutathione S-transferase Mu 7-like [K00799; EC 2.5.1.18]
- GSTM3 (105825538): glutathione S-transferase Mu 3 [K00799; EC 2.5.1.18]
- 105827253: glutathione S-transferase Mu 1-like [K00799; EC 2.5.1.18]
- PIK3CA (105806240): LOW QUALITY PROTEIN: phosphatidylinositol 4,5-bisphosphate 3-kinase catalytic subunit alpha isoform [K00922; EC 2.7.1.153]
- PIK3CD (105824997): phosphatidylinositol 4,5-bisphosphate 3-kinase catalytic subunit delta isoform [K00922; EC 2.7.1.153]
- PIK3CB (105826540): phosphatidylinositol 4,5-bisphosphate 3-kinase catalytic subunit beta isoform [K00922; EC 2.7.1.153]
- WNT9A (105808138): protein Wnt-9a isoform X1 [K01064]
- WNT9B (105819075): protein Wnt-9b [K01064]
- PTEN (105822702): phosphatidylinositol 3,4,5-trisphosphate 3-phosphatase and dual-specificity protein phosphatase PTEN [K01110; EC 3.1.3.16, 3.1.3.48, 3.1.3.67]
- PLCG1 (105816581): 1-phosphatidylinositol 4,5-bisphosphate phosphodiesterase gamma-1 isoform X1 [K01116; EC 3.1.4.11]
- WNT10A (105808762): protein Wnt-10a [K01357]
- WNT10B (105815903): protein Wnt-10b [K01357]
- WNT11 (105811413): protein Wnt-11 [K01384]
- WNT16 (105817162): protein Wnt-16 isoform X1 [K01558]
- APC2 (105811299): adenomatous polyposis coli protein 2 [K02085]
- APC (105822551): adenomatous polyposis coli protein [K02085]
- CDK4 (105816738): cyclin-dependent kinase 4 [K02089; EC 2.7.11.22]
- CDK6 (105820132): cyclin-dependent kinase 6 [K02091; EC 2.7.11.22]
- CTNNB1 (105825335): catenin beta-1 [K02105]
- AXIN1 (105822607): axin-1 isoform X1 [K02157]
- BAD (105827296): bcl2-associated agonist of cell death [K02158]
- BAX (105809316): apoptosis regulator BAX [K02159]
- FZD2 (105822110): frizzled-2 [K02235]
- FZD3 (105818818): frizzled-3 [K02329]
- DVL3 (105807364): segment polarity protein dishevelled homolog DVL-3 isoform X1 [K02353]
- DVL2 (105819434): segment polarity protein dishevelled homolog DVL-2 isoform X1 [K02353]
- DVL1 (105820951): segment polarity protein dishevelled homolog DVL-1 isoform X1 [K02353]
- FZD4 (105808252): frizzled-4 [K02354]
- FZD8 (105823667): frizzled-8 [K02375]
- FZD5 (105823952): frizzled-5 [K02375]
- FZD6 (105809796): frizzled-6 isoform X1 [K02376]
- FZD7 (105819437): frizzled-7 [K02432]
- FZD1 (105826277): frizzled-1 [K02432]
- TCF7 (105816027): transcription factor 7 isoform X1 [K02620]
- PIK3R3 (105814042): phosphatidylinositol 3-kinase regulatory subunit gamma [K02649]
- PIK3R2 (105818191): phosphatidylinositol 3-kinase regulatory subunit beta [K02649]
- PIK3R1 (105826612): phosphatidylinositol 3-kinase regulatory subunit alpha isoform X1 [K02649]
- PRKCA (105820421): protein kinase C alpha type [K02677; EC 2.7.11.13]
- HRAS (105816561): GTPase HRas isoform X1 [K02833]
- FZD9 (105807089): frizzled-9 [K02842]
- FZD10 (105821032): frizzled-10 [K02842]
- LRP6 (105819510): low-density lipoprotein receptor-related protein 6 [K03068]
- LRP5 (105826816): low-density lipoprotein receptor-related protein 5 [K03068]
- FRAT1 (105818472): proto-oncogene FRAT1 [K03069]
- GSK3B (105806400): glycogen synthase kinase-3 beta [K03083; EC 2.7.11.26]
- FRAT2 (105818469): GSK-3-binding protein FRAT2 [K03096]
- SOS1 (105818006): son of sevenless homolog 1 [K03099]
- SOS2 (105825853): son of sevenless homolog 2 [K03099]
- WNT1 (105817598): proto-oncogene Wnt-1 [K03209]
- POLK (105826550): DNA polymerase kappa [K03511; EC 2.7.7.7]
- EGFR (105813943): epidermal growth factor receptor isoform X1 [K04361; EC 2.7.10.1]
- GRB2 (105824793): growth factor receptor-bound protein 2 [K04364]
- BRAF (105814677): serine/threonine-protein kinase B-raf [K04365; EC 2.7.11.1]
- RAF1 (105819002): RAF proto-oncogene serine/threonine-protein kinase isoform X1 [K04366; EC 2.7.11.1]
- MAP2K1 (105810783): dual specificity mitogen-activated protein kinase kinase 1 [K04368; EC 2.7.12.2]
- MAP2K2 (105811965): dual specificity mitogen-activated protein kinase kinase 2 [K04369; EC 2.7.12.2]
- MAPK1 (105810199): mitogen-activated protein kinase 1 [K04371; EC 2.7.11.24]
- MAPK3 (105823104): mitogen-activated protein kinase 3 [K04371; EC 2.7.11.24]
- ELK1 (105816821): ETS domain-containing protein Elk-1 isoform X1 [K04375]
- MYC (105811323): myc proto-oncogene protein [K04377]
- AXIN2 (105824685): axin-2 [K04385]
- TGFBR2 (105810553): TGF-beta receptor type-2 isoform X1 [K04388; EC 2.7.11.30]
- GADD45B (105811966): growth arrest and DNA damage-inducible protein GADD45 beta [K04402]
- GADD45G (105817781): growth arrest and DNA damage-inducible protein GADD45 gamma [K04402]
- GADD45A (105817934): growth arrest and DNA damage-inducible protein GADD45 alpha [K04402]
- TP53 (105819395): cellular tumor antigen p53 [K04451]
- AKT3 (105810397): RAC-gamma serine/threonine-protein kinase isoform X1 [K04456; EC 2.7.11.1]
- AKT1 (105812606): RAC-alpha serine/threonine-protein kinase [K04456; EC 2.7.11.1]
- AKT2 (105820591): RAC-beta serine/threonine-protein kinase [K04456; EC 2.7.11.1]
- TCF7L1 (105810284): transcription factor 7-like 1 [K04490]
- TCF7L2 (105826013): transcription factor 7-like 2 isoform X1 [K04491]
- LEF1 (105818969): lymphoid enhancer-binding factor 1 isoform X1 [K04492]
- SMAD2 (105808878): mothers against decapentaplegic homolog 2 [K04500]
- SMAD4 (105816381): mothers against decapentaplegic homolog 4 [K04501]
- CCND1 (105827423): G1/S-specific cyclin-D1 isoform X1 [K04503]
- BCL2L1 (105804942): bcl-2-like protein 1 [K04570]
- 105814728: bcl-2-like protein 1 isoform X1 [K04570]
- TGFBR1 (105805373): TGF-beta receptor type-1 [K04674; EC 2.7.11.30]
- RPS6KB1 (105813657): ribosomal protein S6 kinase beta-1 [K04688; EC 2.7.11.1]
- RPS6KB2 (105827360): ribosomal protein S6 kinase beta-2 [K04688; EC 2.7.11.1]
- IGF1R (105809892): insulin-like growth factor 1 receptor [K05087; EC 2.7.10.1]
- MET (105817148): hepatocyte growth factor receptor isoform X1 [K05099; EC 2.7.10.1]
- HGF (105811016): hepatocyte growth factor [K05460]
- NFE2L2 (105815577): nuclear factor erythroid 2-related factor 2 isoform X1 [K05638]
- ACTB (105805953): actin, cytoplasmic 1 [K05692]
- ACTG1 (105819999): actin, cytoplasmic 2 [K05692]
- PLCG2 (105813491): 1-phosphatidylinositol 4,5-bisphosphate phosphodiesterase gamma-2 [K05859; EC 3.1.4.11]
- SHC1 (105821872): SHC-transforming protein 1 isoform X1 [K06279]
- RB1 (105813707): retinoblastoma-associated protein [K06618]
- E2F3 (105805737): transcription factor E2F3 isoform X1 [K06620]
- CDKN2A (105827003): cyclin-dependent kinase inhibitor 2A [K06621]
- CDKN1A (105812249): cyclin-dependent kinase inhibitor 1 [K06625]
- MTOR (105824883): serine/threonine-protein kinase mTOR [K07203; EC 2.7.11.1]
- KRAS (105807545): GTPase KRas [K07827]
- NRAS (105810591): GTPase NRas [K07828]
- TGFA (105812073): protransforming growth factor alpha [K08774]
- ARAF (105816815): serine/threonine-protein kinase A-Raf [K08845; EC 2.7.11.1]
- CSNK1A1L (105810132): casein kinase I isoform alpha-like [K08957; EC 2.7.11.1]
- CSNK1A1 (105821524): casein kinase I isoform alpha [K08957; EC 2.7.11.1]
- E2F2 (105815699): transcription factor E2F2 [K09389]
- GAB1 (105808974): GRB2-associated-binding protein 1 [K09593]
- DDB2 (105811078): DNA damage-binding protein 2 [K10140]
- KEAP1 (105807821): kelch-like ECH-associated protein 1 [K10456]
- TERT (105825821): telomerase reverse transcriptase isoform X1 [K11126; EC 2.7.7.49]
- ACTL6A (105806238): actin-like protein 6A [K11340]
- SMARCA4 (105807809): transcription activator BRG1 isoform X1 [K11647; EC 5.6.2.-]
- SMARCA2 (105817241): probable global transcription activator SNF2L2 [K11647; EC 5.6.2.-]
- SMARCB1 (105810200): SWI/SNF-related matrix-associated actin-dependent regulator of chromatin subfamily B member 1 isoform X1 [K11648]
- SMARCC1 (105805306): SWI/SNF complex subunit SMARCC1 [K11649]
- SMARCC2 (105815979): SWI/SNF complex subunit SMARCC2 isoform X1 [K11649]
- SMARCD1 (105818016): SWI/SNF-related matrix-associated actin-dependent regulator of chromatin subfamily D member 1 isoform X1 [K11650]
- SMARCD2 (105823942): SWI/SNF-related matrix-associated actin-dependent regulator of chromatin subfamily D member 2 isoform X1 [K11650]
- SMARCD3 (105824622): SWI/SNF-related matrix-associated actin-dependent regulator of chromatin subfamily D member 3 isoform X1 [K11650]
- SMARCE1 (105822744): LOW QUALITY PROTEIN: SWI/SNF-related matrix-associated actin-dependent regulator of chromatin subfamily E member 1 [K11651]
- ACTL6B (105805998): actin-like protein 6B [K11652]
- ARID1A (105811715): AT-rich interactive domain-containing protein 1A isoform X1 [K11653]
- ARID1B (105812410): AT-rich interactive domain-containing protein 1B isoform X1 [K11653]
- BRD7 (105808864): bromodomain-containing protein 7 isoform X1 [K11723]
- PBRM1 (105824451): protein polybromo-1 [K11757]
- ARID2 (105805482): AT-rich interactive domain-containing protein 2 [K11765]
- TGFB1 (105820566): transforming growth factor beta-1 isoform X1 [K13375]
- TGFB2 (105826908): transforming growth factor beta-2 isoform X1 [K13376]
- TGFB3 (105819930): transforming growth factor beta-3 isoform X1 [K13377]
- IGF2 (105816530): insulin-like growth factor II isoform X1 [K13769]
- BAK1 (105821684): bcl-2 homologous antagonist/killer isoform X1 [K14021]
- SHC2 (105811228): SHC-transforming protein 2 [K17447]
- SHC3 (105817773): SHC-transforming protein 3 [K17448]
- SHC4 (105814299): SHC-transforming protein 4 [K17449]
- E2F1 (105804948): transcription factor E2F1 [K17454]
- PRKCB (105810946): protein kinase C beta type isoform X1 [K19662; EC 2.7.11.13]
- PRKCG (105809569): protein kinase C gamma type [K19663; EC 2.7.11.13]
- TXNRD1 (105815117): LOW QUALITY PROTEIN: thioredoxin reductase 1, cytoplasmic [K22182; EC 1.8.1.9]
- TXNRD2 (105818857): thioredoxin reductase 2, mitochondrial isoform X1 [K22182; EC 1.8.1.9]
- 105822098: thioredoxin reductase 3-like [K22182; EC 1.8.1.9]
- PHF10 (105822337): PHD finger protein 10 isoform X1 [K22197]
- DPF3 (105819770): zinc finger protein DPF3 [K22198]
- DPF1 (105820519): zinc finger protein neuro-d4 isoform X1 [K22198]
- SMAD3 (105821424): mothers against decapentaplegic homolog 3 isoform X1 [K23605]
- 105826847: glutathione S-transferase P-like [K23790; EC 2.5.1.18]
- 105827398: glutathione S-transferase P [K23790; EC 2.5.1.18]
